superoxide radicals degradation

Organism: Zea mays
Source: MaizeCyc Gramene table (computationally predicted pathway/genome database)

Reactions in order:
1. 2 superoxide + 2 H+ => hydrogen peroxide + dioxygen (EC 1.15.1.1; SUPEROX-DISMUT-RXN; location: periplasm (sensu Gram-negative Bacteria), cytosol)
   enzyme: Superoxide dismutase, encoded by GBWI-49815, GBWI-78006, GBWI-65727, GBWI-60711, GBWI-53237, GBWI-82960, GBWI-51755, GBWI-51624, GBWI-63108, GBWI-61769, GBWI-49095, GBWI-63183, GBWI-83698, GBWI-55546, GBWI-85750
   enzyme: superoxide dismutase, encoded by GBWI-75106
2. 2 hydrogen peroxide => 2 H2O + dioxygen (EC 1.11.1.6, 1.11.1.21; CATAL-RXN; location: periplasm (sensu Gram-negative Bacteria), cytosol)
   enzyme: Peroxidase, encoded by GBWI-63942, GBWI-58149, GBWI-53459, GBWI-85437, GBWI-83344, GBWI-81473, GBWI-49785, GBWI-80627, GBWI-72355
   enzyme: Catalase, encoded by GBWI-72986, GBWI-65899, GBWI-82380
   enzyme: catalase, encoded by GBWI-78573

Genes (29): GBWI-49815, GBWI-75106, GBWI-78006, GBWI-65727, GBWI-60711, GBWI-53237, GBWI-82960, GBWI-51755, GBWI-51624, GBWI-63108, GBWI-61769, GBWI-49095, GBWI-63183, GBWI-83698, GBWI-55546, GBWI-85750, GBWI-63942, GBWI-58149, GBWI-72986, GBWI-53459, GBWI-85437, GBWI-65899, GBWI-78573, GBWI-83344, GBWI-82380, GBWI-81473, GBWI-49785, GBWI-80627, GBWI-72355

Identifier: DETOX1-PWY
Synonyms: removal of superoxide radicals
Pathway class: Reactive Oxygen Species Degradation
Evidence in the reference record: experimental

Summary (from the reference record of this pathway):
General background: All organisms living in an aerobic environment are exposed to reactive oxygen species (ROS) that are formed through metabolic processes and various environmental stresses such as drought, air pollutants, UV light and high light intensities, chilling temperatures and external chemicals [PMID 11997379]. ROS such as superoxide- and hydroxyl radicals as well as hydrogen peroxide can cause significant damage to cell organelles accommodating vital metabolic processes such as photosynthesis and respiration. Plants have developed a defense system to face oxidative stress and scavenge oxidative radicals in form of enzymes that can detoxify ROS, such as superoxide dismutase (SOD) and catalase (CAT) (this pathway). Active oxygen species are produced during the beta-oxidation of fatty acids or as a result of photorespiration [PMID 8819328]. Arabidopsis thaliana, a member of the mustard family (oilseed plants) stores energy reserves preliminary as lipids that undergo β-oxidation during germination. As a result of that metabolic process H2O2 is produced which is detoxified by catalase. Superoxide radicals are by-products of any electron chain operating in plant cells which are disposed by superoxide dismutase. As a result ROS can be found in any compartment of the cell and plants have developed small gene families encoding for SOD and CAT that are operating in the various cell compartments [PMID 9765550] [PMID 9214587]. About the pathway: SOD's represent the first line of defense against ROS converting superoxide radicals to hydrogen peroxide and water. SOD's are differentiated with regard to their metal cofactor. There are iron-dependent, manganese-dependent and copper/zinc-dependent SOD's found in plants which differ not only by their metal cofactor but also by their subcellular location. FeSOD's are located in chloroplasts and are regarded as the most ancient SOD group. MnSOD's are found in the mitochondrion and the peroxisome and are structurally very similar to FeSOD's. The last group, the Cu-ZnSOD's operates in chloroplasts, the cytosol and even extracellular space. They are structurally very different from the other two SOD groups because of the different electrical properties of copper in comparison to iron or manganese that caused a major structural change of the protein [PMID 11997379]. To date seven SOD's have been identified Arabidopsis, three of them iron-dependent, three having copper as metal cofactor and one manganese-dependent SOD [PMID 1731963] [PMID 2263641] [PMID 9765550]. It has been demonstrated that a copper-chaperone (AtCCS, At1g12520) is crucial for the activation of all three Cu/Zn-dependent SOD's in Arabdiopsis. The SOD holoenzyme usually constitutes either a homodimer or a homotetramer. However, the exact composition of the SOD's in Arabidopsis is currently not known and remains to be verified (here displayed as polypeptides). Catalase is second in the defense line against active oxygen converting hydrogen peroxide into water and oxygen. Three genes encoding subunits of catalase and at least 6 catalase isoenzymes have been identified in Arabidopsis so far [PMID 12232134] [PMID 9214587] [PMID 8819328] [PMID 8668130]. Besides their implication in detoxifying ROS, catalase is thought to play a role in the signal transduction pathway in plants leading to the development of SAR (systemic aquired resistance) [PMID 7953568]. The functional protein of catalase is a tetramer but the question whether it exists as homo- or heterotetramer of the corresponding subunits remains to be investigated.
